Pathway: Homologous recombination - Geoalkalibacter subterraneus
KEGG pathway gsb03440
Organism: Geoalkalibacter subterraneus (Prokaryotes > Bacteria > Thermodesulfobacteriota > Geoalkalibacter)
Genes are placed on KEGG's reference pathway by orthology. The organism may not use every step.
Class: Genetic Information Processing > Replication and repair

## Genes
- GSUB_10810: hypothetical protein [K07462; EC 3.1.-.-]
- GSUB_16690: hypothetical protein [K07462; EC 3.1.-.-]
- GSUB_03180: single-stranded DNA-binding protein [K03111]
- GSUB_16750: single-stranded DNA-binding protein [K03111]
- GSUB_00015: hypothetical protein [K03629]
- GSUB_01305: recombinase RecR [K06187]
- GSUB_03090: recombinase RecA [K03553]
- GSUB_11995: DNA polymerase I [K02335; EC 2.7.7.7]
- GSUB_12080: ATP-dependent DNA helicase RuvA [K03550]
- GSUB_12085: ATP-dependent DNA helicase RuvB [K03551; EC 5.6.2.4]
- GSUB_12075: Holliday junction resolvase [K01159; EC 3.1.21.10]
- GSUB_09150: ATP-dependent DNA helicase RecG [K03655; EC 5.6.2.4]
- GSUB_15210: ATP-dependent DNA helicase [K03655; EC 5.6.2.4]
- GSUB_15225: hypothetical protein [K03655; EC 5.6.2.4]
- GSUB_08595: hypothetical protein [K03582; EC 3.1.11.5]
- GSUB_08590: hypothetical protein [K03583; EC 3.1.11.5]
- GSUB_10160: ATPase AAA [K03581; EC 3.1.11.5]
- dnaE (GSUB_10560): DNA polymerase III subunit alpha [K02337; EC 2.7.7.7]
- GSUB_00010: DNA polymerase III subunit beta [K02338; EC 2.7.7.7]
- GSUB_01295: DNA polymerase III subunits gamma and tau [K02343; EC 2.7.7.7]
- GSUB_07610: hypothetical protein [K02340; EC 2.7.7.7]
- GSUB_07510: DNA polymerase III subunit delta' [K02341; EC 2.7.7.7]
- GSUB_06835: DNA polymerase III subunit chi [K02339; EC 2.7.7.7]
- GSUB_03660: primosomal protein N' [K04066; EC 5.6.2.4]
